Organism: Candidatus Velamenicoccus archaeovorus. Proteins placed by automatic annotation (unreviewed entries).

Sub-pathway: (S)-dihydroorotate from bicarbonate
Step 1 of 3: carbamoyl-phosphate synthase (glutamine-hydrolyzing) (EC 6.3.5.5); glutaminase (EC 3.5.1.2). Genes: carA (BU251_08280, A0A410P693)
  hydrogencarbonate + L-glutamine + 2 ATP + H2O = carbamoyl phosphate + L-glutamate + 2 ADP + phosphate + 2 H(+) [RHEA:18633]
  L-glutamine + H2O = L-glutamate + NH4(+) [RHEA:15889]
Step 1 of 3: carbamoyl-phosphate synthase (glutamine-hydrolyzing) (EC 6.3.5.5); carbamoyl-phosphate synthase (ammonia) (EC 6.3.4.16). Genes: carB (BU251_01710, A0A410P356), carB (BU251_08275, A0A410P699)
  hydrogencarbonate + L-glutamine + 2 ATP + H2O = carbamoyl phosphate + L-glutamate + 2 ADP + phosphate + 2 H(+) [RHEA:18633]
  hydrogencarbonate + NH4(+) + 2 ATP = carbamoyl phosphate + 2 ADP + phosphate + 2 H(+) [RHEA:18029]
Step 3 of 3: dihydroorotase (EC 3.5.2.3). Genes: pyrC (BU251_08310, A0A410P6L5)
  (S)-dihydroorotate + H2O = N-carbamoyl-L-aspartate + H(+) [RHEA:24296]

Sub-pathway: UMP from orotate
Step 1 of 2: orotate phosphoribosyltransferase (EC 2.4.2.10). Genes: pyrE (BU251_06055, A0A410P5C7)
  orotidine 5'-phosphate + diphosphate = orotate + 5-phospho-alpha-D-ribose 1-diphosphate [RHEA:10380]
Step 2 of 2: orotidine-5'-phosphate decarboxylase (EC 4.1.1.23). Genes: BU251_08245 (A0A410P6A0)
  orotidine 5'-phosphate + H(+) = UMP + CO2 [RHEA:11596]

Not placed at a step:
Member. Genes: pyrD (BU251_08250, A0A410P6C3)
  (S)-dihydroorotate + A = orotate + AH2 [RHEA:18073]
Other members. Genes: pyrK (BU251_08265, A0A410P6C2)

Pathway: UMP biosynthesis via de novo pathway (pyrimidine metabolism) in Candidatus Velamenicoccus archaeovorus.
